UMP biosynthesis via de novo pathway in Corynebacterium bovis

Class: Pyrimidine metabolism. Proteins placed by automatic annotation (unreviewed entries).

Sub-pathway: (S)-dihydroorotate from bicarbonate
Step 1 of 3: carbamoyl-phosphate synthase (glutamine-hydrolyzing) (EC 6.3.5.5); glutaminase (EC 3.5.1.2). Genes: carA (CXF42_03545, A0A426Q604)
  hydrogencarbonate + L-glutamine + 2 ATP + H2O = carbamoyl phosphate + L-glutamate + 2 ADP + phosphate + 2 H(+) [RHEA:18633]
  L-glutamine + H2O = L-glutamate + NH4(+) [RHEA:15889]
Step 1 of 3: carbamoyl-phosphate synthase (glutamine-hydrolyzing) (EC 6.3.5.5); carbamoyl-phosphate synthase (ammonia) (EC 6.3.4.16). Genes: carB (CXF42_03540, A0A3R8QL16)
  hydrogencarbonate + L-glutamine + 2 ATP + H2O = carbamoyl phosphate + L-glutamate + 2 ADP + phosphate + 2 H(+) [RHEA:18633]
  hydrogencarbonate + NH4(+) + 2 ATP = carbamoyl phosphate + 2 ADP + phosphate + 2 H(+) [RHEA:18029]
Step 2 of 3: aspartate carbamoyltransferase (EC 2.1.3.2). Genes: pyrB (CXF42_03555, A0A3R8PL21)
  carbamoyl phosphate + L-aspartate = N-carbamoyl-L-aspartate + phosphate + H(+) [RHEA:20013]
Step 3 of 3: dihydroorotase (EC 3.5.2.3). Genes: pyrC (CXF42_03550, A0A3R8PG20)
  (S)-dihydroorotate + H2O = N-carbamoyl-L-aspartate + H(+) [RHEA:24296]

Sub-pathway: orotate from (S)-dihydroorotate (quinone route)
Step 1 of 1: dihydroorotate dehydrogenase (quinone) (EC 1.3.5.2). Genes: pyrD (CXF42_03235, A0A426Q5U0)
  (S)-dihydroorotate + a quinone = orotate + a quinol [RHEA:30187]

Sub-pathway: UMP from orotate
Step 2 of 2: orotidine-5'-phosphate decarboxylase (EC 4.1.1.23). Genes: pyrF (CXF42_03535, A0A3R8RHT5)
  orotidine 5'-phosphate + H(+) = UMP + CO2 [RHEA:11596]
